# Tp2g12530 targets

Organism: Thellungiella parvula
Source: PlantRegMap
Method: promoter motif matches that lie in conserved elements or pass the FunTFBS conservation filter

Targets with a functional binding site (FunTFBS) (16):
Tp1g17300, Tp1g24010, Tp1g28530, Tp2g05330, Tp2g17610, Tp2g25150, Tp2g26250, Tp3g01900, Tp4g06660, Tp4g23960, Tp5g01990, Tp6g04750, Tp6g14780, Tp7g00820, Tp7g09390, Tp7g16310

Targets with a motif in a conserved element (47):
Tp1g04060, Tp1g04570, Tp1g07020, Tp1g08370, Tp1g09770, Tp1g15800, Tp1g18680, Tp1g20410, Tp1g20810, Tp1g22660, Tp1g34360, Tp1g36220, Tp2g03830, Tp2g24000, Tp3g03380, Tp3g03530, Tp3g03920, Tp3g19420, Tp3g33030, Tp4g01570, Tp4g03260, Tp5g01600, Tp5g01610, Tp5g02920, Tp5g05060,
Tp5g07030, Tp5g07800, Tp5g09400, Tp5g13790, Tp5g27970, Tp5g30360, Tp6g00540, Tp6g00550, Tp6g14100, Tp6g23200, Tp6g24260, Tp6g25610, Tp6g25620, Tp6g25700, Tp6g25710, Tp6g28400, Tp6g33560, Tp7g17980, Tp7g18200, Tp7g33360, Tp7g34800, Tp7g36440
